EMBL GEMs Nitrosomonas marina Nm22: Fructose and mannose metabolism
Organism: Nitrosomonas marina Nm22
3 reactions and 4 genes.
The model file names no subsystems; reactions are grouped by the subsystem or pathway that their identifiers have in BiGG, VMH, KEGG or MetaCyc, so a group may be only a fragment of its pathway.

1. D Fructose 1 phosphate D glyceraldehyde 3 phosphate lyase, EC 4.1.2.13
   D-Fructose 1-phosphate <-> Dihydroxyacetone phosphate + D-Glyceraldehyde  (cytosol)
   Genes: WP_090627719.1

2. Mannose 1 phosphate guanylyltransferase, EC 2.7.7.13
   GTP + H+ + D-Mannose 1-phosphate -> GDP-D-mannose + Diphosphate  (cytosol)
   Genes: WP_090628164.1 or WP_090630392.1

3. D sorbitol dehydrogenase  D fructose producing, EC 1.1.1.15
   NAD+ + D-Sorbitol -> D-Fructose + H+ + NADH  (cytosol)
   Genes: WP_090631845.1

Genes: WP_090627719.1, WP_090628164.1, WP_090630392.1, WP_090631845.1